Pantothenate and CoA biosynthesis - Streptococcus hillyeri
KEGG pathway shil00770
Organism: Streptococcus hillyeri (Prokaryotes > Bacteria > Bacilli > Streptococcus)
Genes are placed on KEGG's reference pathway by orthology. The organism may not use every step.
Only part of this genome's gene assignments is listed here.
Class: Metabolism > Metabolism of cofactors and vitamins

Reactions
- Pyruvate => (S)-2-Acetolactate. (S)-2-Acetolactate + CO2 <=> 2 Pyruvate (R00226, EC 2.2.1.6). Catalysed by acetolactate synthase I/III small subunit: ilvN (AB6M99_09630).
- (S)-2-Acetolactate => (R)-2,3-Dihydroxy-3-methylbutanoate. (R)-2,3-Dihydroxy-3-methylbutanoate + NADP+ <=> (S)-2-Acetolactate + NADPH + H+ (R04439, EC 1.1.1.86). Catalysed by ketol-acid reductoisomerase: ilvC (AB6M99_09625).
